Pyridoxine 5'-phosphate biosynthesis in Bifidobacterium olomucense

Class: Cofactor biosynthesis. Proteins placed by automatic annotation (unreviewed entries).

Sub-pathway: pyridoxine 5'-phosphate from D-erythrose 4-phosphate
Step 3 of 5: phosphoserine transaminase (EC 2.6.1.52). Genes: serC (G1C97_0224, A0A7Y0HUK4)
  O-phospho-L-serine + 2-oxoglutarate = 3-phosphooxypyruvate + L-glutamate [RHEA:14329]
  4-(phosphooxy)-L-threonine + 2-oxoglutarate = (R)-3-hydroxy-2-oxo-4-phosphooxybutanoate + L-glutamate [RHEA:16573]
